Amino acid metabolism > biosynthesis > aspartate family > aspartate-derived amino acids > lysine > hydroxy-tetrahydrodihydrodipicolinate reductase
Galdieria sulphuraria, MapMan bin assignment (Mercator4 X4, Ensembl Plants 39)

Identifier: 4.1.2.2.3.2
Parent bin: Amino acid metabolism > biosynthesis > aspartate family > aspartate-derived amino acids > lysine

Genes assigned to this bin (1):
- Gasu_11580 (dihydrodipicolinate reductase)
